IMP biosynthesis via de novo pathway in Alteracholeplasma palmae J233

Class: Purine metabolism. Proteins placed by automatic annotation (unreviewed entries).

Sub-pathway: 5-amino-1-(5-phospho-D-ribosyl)imidazole-4-carboxamide from 5-amino-1-(5-phospho-D-ribosyl)imidazole-4-carboxylate
Step 2 of 2: adenylosuccinate lyase (EC 4.3.2.2). Genes: purB (BN85403580, U4KP13)
  (2S)-2-[5-amino-1-(5-phospho-beta-D-ribosyl)imidazole-4-carboxamido]succinate = 5-amino-1-(5-phospho-beta-D-ribosyl)imidazole-4-carboxamide + fumarate [RHEA:23920]
  N(6)-(1,2-dicarboxyethyl)-AMP = fumarate + AMP [RHEA:16853]
